# Vesicle trafficking > endocytic trafficking > ESCRT-mediated sorting

Organism: Cenchrus purpureus
Source: MapMan bin assignment (PLAZA 5.0)

Vesicle trafficking > endocytic trafficking > ESCRT-mediated sorting > ESCRT-I complex (12):
GWHGAORA007207 GWHGAORA015405 GWHGAORA015413 GWHGAORA018588 GWHGAORA026493 GWHGAORA031381 GWHGAORA045031 GWHGAORA052022 GWHGAORA054827 GWHGAORA058377 GWHGAORA061307 GWHGAORA062483

Vesicle trafficking > endocytic trafficking > ESCRT-mediated sorting > ESCRT-II complex (14):
GWHGAORA007472, GWHGAORA048338, GWHGAORA032195, GWHGAORA031208, GWHGAORA045227, GWHGAORA029408, GWHGAORA044214, GWHGAORA034409, GWHGAORA065197, GWHGAORA022469, GWHGAORA044169, GWHGAORA029422, GWHGAORA036532, GWHGAORA057051

Vesicle trafficking > endocytic trafficking > ESCRT-mediated sorting > ESCRT-III complex (41):
- GWHGAORA000381
- GWHGAORA000538
- GWHGAORA004142
- GWHGAORA004169
- GWHGAORA005635
- GWHGAORA005643
- GWHGAORA006529
- GWHGAORA007134
- GWHGAORA007144
- GWHGAORA009120
- GWHGAORA010740
- GWHGAORA013179
- GWHGAORA018304
- GWHGAORA018940
- GWHGAORA018959
- GWHGAORA024234
- GWHGAORA024266
- GWHGAORA024272
- GWHGAORA028805
- GWHGAORA029343
- GWHGAORA029466
- GWHGAORA029544
- GWHGAORA032422
- GWHGAORA033227
- GWHGAORA039109
- GWHGAORA041745
- GWHGAORA043069
- GWHGAORA043220
- GWHGAORA043949
- GWHGAORA047147
- GWHGAORA048648
- GWHGAORA049224
- GWHGAORA049279
- GWHGAORA051658
- GWHGAORA051679
- GWHGAORA052296
- GWHGAORA056958
- GWHGAORA057136
- GWHGAORA057751
- GWHGAORA059690
- GWHGAORA064869

Vesicle trafficking > endocytic trafficking > ESCRT-mediated sorting > VPS4-VTA1 ESCRT-disassembly complex (2):
- GWHGAORA016385
- GWHGAORA041400

Vesicle trafficking > endocytic trafficking > ESCRT-mediated sorting > ESCRT-regulatory factor (ISTL) (17):
- GWHGAORA015426
- GWHGAORA026983
- GWHGAORA032032
- GWHGAORA026986
- GWHGAORA048456
- GWHGAORA007341
- GWHGAORA055349
- GWHGAORA019356
- GWHGAORA051255
- GWHGAORA057427
- GWHGAORA029045
- GWHGAORA044395
- GWHGAORA044552
- GWHGAORA019671
- GWHGAORA058392
- GWHGAORA031913
- GWHGAORA055347

Identifier: 22.4.1
Parent bin: Vesicle trafficking > endocytic trafficking
Child terms with annotated genes: Vesicle trafficking > endocytic trafficking > ESCRT-mediated sorting > ESCRT-I complex (12); Vesicle trafficking > endocytic trafficking > ESCRT-mediated sorting > ESCRT-II complex (14); Vesicle trafficking > endocytic trafficking > ESCRT-mediated sorting > ESCRT-III complex (41); Vesicle trafficking > endocytic trafficking > ESCRT-mediated sorting > VPS4-VTA1 ESCRT-disassembly complex (2); Vesicle trafficking > endocytic trafficking > ESCRT-mediated sorting > ESCRT-regulatory factor (ISTL) (17)
